A KEGG organism pathway
Organism: Solicola gregarius (Prokaryotes > Bacteria > Actinomycetota > Solicola)
Derived from the reference map by orthology, which does not show that the pathway is active here.

[Reactions]
- Daidzin => Daidzein. Daidzin + H2O <=> Daidzein + beta-D-Glucose (R13051, EC 3.2.1.21). Catalysed by beta-glucosidase: L0C25_01570, L0C25_12730.
- Genistin => Genistein. Genistin + H2O <=> Genistein + beta-D-Glucose (R13052, EC 3.2.1.21). Catalysed by beta-glucosidase: L0C25_01570, L0C25_12730.
- Rutin => Isoquercitrin. Rutin + H2O <=> Isoquercitrin + beta-L-Rhamnose (R13063, EC 3.2.1.40). Catalysed by alpha-L-rhamnosidase: L0C25_12380, L0C25_19340.
- Isoquercitrin => Quercetin. Isoquercitrin + H2O <=> Quercetin + beta-D-Glucose (R13065, EC 3.2.1.21). Catalysed by beta-glucosidase: L0C25_01570, L0C25_12730.
- Naringin => Naringenin 7-O-beta-D-glucoside. Naringin + H2O <=> Naringenin 7-O-beta-D-glucoside + beta-L-Rhamnose (R13064, EC 3.2.1.40). Catalysed by alpha-L-rhamnosidase: L0C25_12380, L0C25_19340.
- Naringenin 7-O-beta-D-glucoside => Naringenin. Naringenin 7-O-beta-D-glucoside + H2O <=> Naringenin + beta-D-Glucose (R13081, EC 3.2.1.21). Catalysed by beta-glucosidase: L0C25_01570, L0C25_12730.

This pathway is Degradation of flavonoids - Solicola gregarius.
KEGG pathway sgrg00946
Class: Metabolism > Biosynthesis of other secondary metabolites
